# Peroxisome - Marinithermus hydrothermalis
KEGG pathway mhd04146
Organism: Marinithermus hydrothermalis (Prokaryotes > Bacteria > Deinococcota > Marinithermus)
The steps and any description are KEGG's general ones. This genome's genes are matched to them by orthology.
Class: Cellular Processes > Transport and catabolism

Peroxisomes are essential organelles that play a key role in redox signalling and lipid homeostasis. They contribute to many crucial metabolic processes such as fatty acid oxidation, biosynthesis of ether lipids and free radical detoxification. The biogenesis of peroxisomes starts with the early peroxins PEX3, PEX16 and PEX19 and proceeds via several steps. The import of membrane proteins into peroxisomes needs PEX19 for recognition, targeting and insertion via docking at PEX3. Matrix proteins in the cytosol are recognized by peroxisomal targeting signals (PTS) and transported to the docking complex at the peroxisomal membrane. Peroxisomes' deficiencies lead to severe and often fatal inherited peroxisomal disorders (PD). PDs are usually classified in two groups. The first group is disorders of peroxisome biogenesis which include Zellweger syndrome, and the second group is single peroxisomal enzyme deficiencies.

Genes
* Marky_1306: Long-chain-fatty-acid--CoA ligase [K01897; EC 6.2.1.3]
* Marky_1388: Long-chain-fatty-acid--CoA ligase [K01897; EC 6.2.1.3]
* Marky_1389: Long-chain-fatty-acid--CoA ligase [K01897; EC 6.2.1.3]
* Marky_1509: Alanine--glyoxylate transaminase [K00830; EC 2.6.1.44, 2.6.1.45, 2.6.1.51]
* Marky_1438: isocitrate dehydrogenase, NADP-dependent [K00031; EC 1.1.1.42]
* Marky_0917: Hydroxymethylglutaryl-CoA lyase [K01640; EC 4.1.3.4]
* Marky_0350: Superoxide dismutase [K04565; EC 1.15.1.1]
* Marky_1419: Manganese/iron superoxide dismutase [K04564; EC 1.15.1.1]
